(S)-allantoin degradation in Capsicum annuum

Class: Nitrogen metabolism. Proteins placed by automatic annotation (unreviewed entries).

Sub-pathway: allantoate from (S)-allantoin
Step 1 of 1: allantoinase (EC 3.5.2.5). Genes: T459_05629 (A0A2G3A8E3)
  (S)-allantoin + H2O = allantoate + H(+) [RHEA:17029]
